Organism: Mus musculus (translated from human by orthology)
Evidence: text mining, prediction, high-throughput screens or automatic expansion of pathway diagrams; not curated as such by hand

Text-mined or predicted regulation:
Transcription factors without a cited paper, each regulates transcription of [this gene product]: Ctcf, Egr1, Fos, Tfap2c [PAZAR, DoRothEA confidence D]; E2f6, Foxp2, Neurod1 [ReMap, DoRothEA confidence D]

Target: Mroh6
Identifier: V9GX81